Glycoside Hydrolase family GH43_26
==================================

CAZy family.
Mechanism: Inverting e
Clan: GH-F
3D Structure Status: 5-fold β-propeller
Catalytic Nucleophile/Base: Asp
Catalytic Proton Donor: Glu
Note: Many members have been assigned to subfamilies as described by Mewis et al. (2016) Appl. Environm. Microbiol. 82:1686-1692 (PMID: 26729713).

Activities (name, then the residues and bonds around the reacting bond, then the reactant):
EC 3.2.1.55: a-L-arabinofuranosidase [aLAraf 1,X alcohol H2O
EC 3.2.1.-: arabinan exo-a-1,5-L-arabinofuranosidase [aLAraf 1,5 aLAraf 1,5 aLAraf H2O
EC 3.2.1.-: arabinan exo-a-1,3-L-arabinofuranosidase [aLAraf 1,3 aLAraf 1,5 aLAraf H2O
Characterized enzymes:
exo-1,5-L-arabinanase 43B (Abn43B; Clocl_3058), EC 3.2.1.- - Acetivibrio clariflavus DSM 19732; GenBank AEV69589.1; UniProt G8LV12
arabinan exo-α-1,5-L-arabinofuranosidase (AtAbf43C; Cthe_2138) (CBM42B), EC 3.2.1.- - Acetivibrio thermocellus ATCC 27405; GenBank ABN53342.1; UniProt A3DHB3; PDB 9NXG, 9NXH, 9NXJ
arabinan exo-α-1,5-L-arabinofuranosidase 43B (Abf1; BflsABF43B), EC 3.2.1.- - Bifidobacterium longum subsp. suis DSM 20211; GenBank WP_007055573.1; UniProt A0A087B9Y3, A0A4R0T0X6, A0AA87IF47
exo-α-1,5-L-arabinofuranosidase 43K (CJA_3012) (Abf43K), EC 3.2.1.- - Cellvibrio japonicus Ueda107; GenBank ACE82749.1; UniProt B3PD54
exo-α-1,5-L-arabinofuranosidase 43L (CJA_0806) (Abf43L), EC 3.2.1.- - Cellvibrio japonicus Ueda107; GenBank ACE84379.1; UniProt B3PKP9
α-1,5-L-arabinofuranosidase (Abf3), EC 3.2.1.- - Levilactobacillus brevis ATCC 14869 = DSM 20054; GenBank AGT14430.1; UniProt U2QSL8
α-L-arabinofuranosidase II (Araf43;LbAraf43;N624_1993), EC 3.2.1.- - Levilactobacillus brevis DSM 1269 / TMW 1.313; GenBank APU52333.1; UniProt A0A5B7Y0Z3; PDB 5M8B
multimodular arabinanase Abf43A-Abf43B-Abf43C (Abn43A), EC 3.2.1.-, 3.2.1.- - Ruminiclostridium josui JCM 17888; GenBank BBA94052.1; UniProt A0A2Z5U6M1
exo-α-1,5-L-arabinofuranosidase 43A (SaAraf43A; SAV1043) (Araf43A), EC 3.2.1.- - Streptomyces avermitilis MA-4680 = NBRC 14893; GenBank BAC68753.1; UniProt Q82P90; PDB 3AKF, 3AKG, 3AKH, 3AKI
exo-α-1,5-L-arabinofuranosidase II (AFase II), EC 3.2.1.- - Streptomyces chartreusis GS901; GenBank BAA90772.1; UniProt P82594
α-L-arabinofuranosidase (Araf43;WAraf43), EC 3.2.1.- - Weissella sp. 142; GenBank APU52332.1; UniProt A0A0D1M7L2, A0A1L7HA00; PDB 5M8E
exo-α-L-arabinofuranosidase (MC60GH43), EC 3.2.1.- - Xylanivirga thermophila; GenBank UKG18725.1
exo-α-L-arabinofuranosidase (MC68GH43-2), EC 3.2.1.- - Xylanivirga thermophila; GenBank UKG18728.1
α-L-arabinofuranosidase (Ara;CsAra), EC 3.2.1.55 - Chaetomium sp. CQ31; GenBank AFU88757.1; UniProt K7QK60
α-L-arabinofuranosidase (Abn4), EC 3.2.1.- - Chrysosporium lucknowense C1; GenBank ADZ98860.1; UniProt F2X2F6
α-L-arabinofuranosidase (Abf43;HiAbf43), EC 3.2.1.55 - Humicola insolens Y1; GenBank AIM56896.1; UniProt A0A0F6NRE2
single-substituted arabinan-specific α-L-arabinofuranosidase (PcAbf43A;Pc06g00650) (Abf43A), EC 3.2.1.55 - Penicillium chrysogenum 31B; GenBank BAM73651.1; UniProt L0N6Q8
α-L-arabinofuranosidase B (AbfB;MoAbfB;MG06843;MGG_06843(, EC 3.2.1.55 - Pyricularia oryzae 70-15; GenBank XP_370346.1; UniProt G4MMH2